Terpenoid backbone biosynthesis in Clostridium polynesiense MS1
Subsystem of AGORA2 Clostridium polynesiense MS1, a genome-scale metabolic model of Clostridium polynesiense MS1, version 2.01. It holds 11 reactions and 8 genes.

1. 1-deoxy-D-xylulose 5-phosphate synthase (DXPS), EC 4.1.3.37
   Glyceraldehyde 3-phosphate + H+ + Pyruvate → CO2 + 1-deoxy-D-xylulose 5-phosphate  (cytosol)
   Genes: TA89_RS06320
   MetaNetX MNXR55306

2. 1-deoxy-D-xylulose reductoisomerase, reversible (DXPRIr), EC 1.1.1.267
   1-deoxy-D-xylulose 5-phosphate + H+ + NADPH ⇌ 2-C-methyl-D-erythritol 4-phosphate + NADP+  (cytosol)
   Genes: TA89_RS05940
   MetaNetX MNXR1818

3. 2-C-methyl-D-erythritol 4-phosphate cytidylyltransferase (MEPCT), EC 2.7.7.60
   2-C-methyl-D-erythritol 4-phosphate + CTP + H+ → 4-(cytidine 5-diphospho)-2-C-methyl-D-erythritol + Diphosphate  (cytosol)
   Genes: TA89_RS00505
   MetaNetX MNXR69431

4. 4-(cytidine 5-diphospho)-2-C-methyl-D-erythritol kinase (CDPMEK), EC 2.7.1.148
   4-(cytidine 5-diphospho)-2-C-methyl-D-erythritol + ATP → 2-phospho-4-(cytidine 5-diphospho)-2-C-methyl-D-erythritol + ADP + H+  (cytosol)
   Genes: TA89_RS02560
   MetaNetX MNXR1102

5. 2-C-methyl-D-erythritol 2,4-cyclodiphosphate synthase (MECDPS), EC 4.6.1.12
   2-phospho-4-(cytidine 5-diphospho)-2-C-methyl-D-erythritol → 2-C-methyl-D-erythritol 2,4-cyclodiphosphate + CMP  (cytosol)
   Genes: TA89_RS08515
   MetaNetX MNXR3474

6. 2C-methyl-D-erythritol 2,4 cyclodiphosphate dehydratase (MECDPDH2), EC 1.17.7.1
   2-C-methyl-D-erythritol 2,4-cyclodiphosphate + NADH → 1-hydroxy-2-methyl-2-(E)-butenyl 4-diphosphate + H2O + NAD+  (cytosol)
   Genes: TA89_RS05950
   MetaNetX MNXR55700

7. 4-hydroxy-3-methylbut-2-enyl diphosphate reductase (NADP), reversible (DMPPS2r), EC 1.17.1.2
   1-hydroxy-2-methyl-2-(E)-butenyl 4-diphosphate + H+ + NADPH ⇌ Dimethylallyl diphosphate + H2O + NADP+  (cytosol)
   MetaNetX MNXR71767

8. geranylgeranyltranstransferase (GGTT), EC 2.5.1.81
   2-trans,6-trans,10-trans-geranylgeranyl diphosphate(3-) + Isopentenyl diphosphate → all-trans-Pentaprenyl diphosphate + Diphosphate  (cytosol)
   Genes: TA89_RS02455 or TA89_RS02450
   MetaNetX MNXR71442

9. trans-pentaprenyltranstransferase (PPTT), EC 2.5.1.90
   Isopentenyl diphosphate + all-trans-Pentaprenyl diphosphate → all-trans-Hexaprenyl diphosphate + Diphosphate  (cytosol)
   Genes: TA89_RS02455 or TA89_RS02450
   MetaNetX MNXR74519

10. trans-hexaprenyltranstransferase (HEXTT), EC 2.5.1.30
   all-trans-Hexaprenyl diphosphate + Isopentenyl diphosphate → all-trans-Heptaprenyl diphosphate + Diphosphate  (cytosol)
   Genes: TA89_RS02450 and TA89_RS02455
   MetaNetX MNXR69238

11. all-trans-Heptaprenyltransferase (HETT), EC 2.5.1.90
   all-trans-Heptaprenyl diphosphate + Isopentenyl diphosphate → all-trans-Octaprenyl diphosphate + Diphosphate  (cytosol)
   MetaNetX MNXR74518